Riboflavin biosynthesis in Magnetovibrio blakemorei

Class: Cofactor biosynthesis. Proteins placed by automatic annotation (unreviewed entries).

Sub-pathway: 2-hydroxy-3-oxobutyl phosphate from D-ribulose 5-phosphate
Step 1 of 1: 3,4-dihydroxy-2-butanone-4-phosphate synthase (EC 4.1.99.12). Genes: ribB (BEN30_00500, A0A1E5Q4F3)
  D-ribulose 5-phosphate = (2S)-2-hydroxy-3-oxobutyl phosphate + formate + H(+) [RHEA:18457]

Sub-pathway: 5-amino-6-(D-ribitylamino)uracil from GTP
Step 1 of 4: GTP cyclohydrolase II (EC 3.5.4.25). Genes: ribA (BEN30_01570, A0A1E5Q3B2)
  GTP + 4 H2O = 2,5-diamino-6-hydroxy-4-(5-phosphoribosylamino)-pyrimidine + formate + 2 phosphate + 3 H(+) [RHEA:23704]
Step 2 of 4: diaminohydroxyphosphoribosylaminopyrimidine deaminase (EC 3.5.4.26); 5-amino-6-(5-phosphoribosylamino)uracil reductase (EC 1.1.1.193). Genes: BEN30_00490 (A0A1E5Q473)
  2,5-diamino-6-hydroxy-4-(5-phosphoribosylamino)-pyrimidine + H2O + H(+) = 5-amino-6-(5-phospho-D-ribosylamino)uracil + NH4(+) [RHEA:21868]
  5-amino-6-(5-phospho-D-ribitylamino)uracil + NADP(+) = 5-amino-6-(5-phospho-D-ribosylamino)uracil + NADPH + H(+) [RHEA:17845]

Sub-pathway: riboflavin from 2-hydroxy-3-oxobutyl phosphate and 5-amino-6-(D-ribitylamino)uracil
Step 1 of 2: 6,7-dimethyl-8-ribityllumazine synthase (EC 2.5.1.78). Genes: ribH (BEN30_00505, A0A1E5Q443)
  (2S)-2-hydroxy-3-oxobutyl phosphate + 5-amino-6-(D-ribitylamino)uracil = 6,7-dimethyl-8-(1-D-ribityl)lumazine + phosphate + 2 H2O + H(+) [RHEA:26152]
